Organism: Sus scrofa

Ligands in cell-cell communication lists:
FGF19: listed by ConnectomeDB2025; inferred from the human pair; PMID 22442730
FGF21: listed by ConnectomeDB2025; inferred from the human pair; PMID 22442730

Receptor: KLB